AGORA2 Treponema denticola H 22: Vitamin B2 metabolism
Organism: Treponema denticola H 22
3 reactions and 3 genes.

reaction | equation | compartment | EC | gene rule | PMID
NTD5_a: 5-Nucleotidase (dTMP) | H2O + NMN → phosphate + N-Ribosylnicotinamide | cytosol | 3.1.3.35, 3.1.3.5, 3.1.3.89 | HMPREF9726_RS02855 or HMPREF9726_RS04875 | -
RBFK: Riboflavin Kinase | ATP + Riboflavin → ADP + FMN + H+ | cytosol | 2.7.1.26 | HMPREF9726_RS12145 and HMPREF9726_RS12145 | -
FMNAT: FMN Adenylyltransferase | ATP + FMN + H+ → FAD + Diphosphate | cytosol | 2.7.7.2 | HMPREF9726_RS12145 and HMPREF9726_RS12145 | -

Genes: HMPREF9726_RS12145, HMPREF9726_RS02855, HMPREF9726_RS04875